Photosynthesis > carbon dioxide-bicarbonate interconversion > beta-type carbonic anhydrase
Amborella trichopoda, MapMan bin assignment (PLAZA 5.0)

Identifier: 1.5.2
Parent bin: Photosynthesis > carbon dioxide-bicarbonate interconversion

Genes assigned to this bin (2):
- ATR0665G392
- ATR0730G225
